Pathway: Ovarian steroidogenesis - Mastomys coucha (southern multimammate mouse)
KEGG pathway mcoc04913
Organism: Mastomys coucha (southern multimammate mouse) (Eukaryotes > Animals > Mammals > Rodents)
Derived from the reference map by orthology, which does not show that the pathway is active here.
Class: Organismal Systems > Endocrine system

The ovarian steroids, 17-beta estradiol (E2) and progesterone (P4), are critical for normal uterine function, establishment and maintenance of pregnancy, and mammary gland development. Furthermore, the local effects that are essential for normal ovarian physiology are dependent on the endocrine, paracrine, and autocrine actions of E2, P4, and androgens. In most mammals (including humans and mice), ovarian steroidogenesis occurs according to the two-cell/two-gonadotropin theory. This theory describes how granulosa and theca cells work together to make the ovarian steroids. Theca cells respond to LH signaling by increasing the expression of enzymes necessary for the conversion of cholesterol to androgens, such as androstenedione (A) and testosterone (T). Granulosa cells respond to FSH signaling by increasing the expression of enzymes necessary for the conversion of theca-derived androgens into estrogens (E2 and estrone).

Interactions and regulation (reference wiring, genes placed by orthology):
  Cga/Lhb activates Lhcgr.
  Lhcgr activates 116091495 [GNAS]/116091496 [GNAS].
  116091495 [GNAS]/116091496 [GNAS] activates Adcy1 group (Adcy1, Adcy2, Adcy3, Adcy4, Adcy5, Adcy6, Adcy7, Adcy8, Adcy9) and Pla2g4c group (Pla2g4c, Pla2g4a, Pla2g4b, Pla2g4e, Pla2g4f, Pla2g4d).
  Adcy1 group activates 3',5'-Cyclic AMP.
  3',5'-Cyclic AMP activates Prkacb/Prkaca, Pla2g4c group and Acot4 group (Acot4, 116083894 [ACOT1_2_4], 116080427 [ACOT1_2_4], 116080472 [ACOT1_2_4], 116081069 [ACOT1_2_4], 116081071 [ACOT1_2_4], 116081072 [ACOT1_2_4]).
  Prkacb/Prkaca indirectly induces expression of Star, 116101357 [CYP17A] and 116094199 [HSD3B] group (116094199 [HSD3B], 116094200 [HSD3B], 116094201 [HSD3B], 116093252 [HSD3B]).
  116101481 [INS] activates Insr.
  Igf1 activates Igf1r.
  Cga/Fshb activates Fshr.
  Fshr activates 116091495 [GNAS]/116091496 [GNAS].
  Prkacb/Prkaca indirectly induces expression of 116073015 [CYP19A], Hsd17b2/116081731 [AKR1C3] and Hsd17b1/Hsd17b7.

Genes:
  Cga (116088974): glycoprotein hormones alpha chain [K08522]
  Lhb (116102199): lutropin subunit beta [K08521]
  Lhcgr (116080109): lutropin-choriogonadotropic hormone receptor isoform X1 [K04248]
  116091495: guanine nucleotide-binding protein G(s) subunit alpha isoforms short isoform X1 [K04632]
  116091496: neuroendocrine secretory protein 55 [K04632]
  Adcy1 (116069116): adenylate cyclase type 1 [K08041; EC 4.6.1.1]
  Adcy2 (116083593): adenylate cyclase type 2 isoform X1 [K08042; EC 4.6.1.1]
  Adcy3 (116079663): adenylate cyclase type 3 isoform X1 [K08043; EC 4.6.1.1]
  Adcy4 (116084111): adenylate cyclase type 4 isoform X1 [K08044; EC 4.6.1.1]
  Adcy5 (116085856): adenylate cyclase type 5 [K08045; EC 4.6.1.1]
  Adcy6 (116079067): adenylate cyclase type 6 [K08046; EC 4.6.1.1]
  Adcy7 (116069817): adenylate cyclase type 7 isoform X1 [K08047; EC 4.6.1.1]
  Adcy8 (116082049): adenylate cyclase type 8 isoform X1 [K08048; EC 4.6.1.1]
  Adcy9 (116084214): adenylate cyclase type 9 isoform X1 [K08049; EC 4.6.1.1]
  Prkacb (116093928): cAMP-dependent protein kinase catalytic subunit beta isoform X1 [K04345; EC 2.7.11.11]
  Prkaca (116069698): cAMP-dependent protein kinase catalytic subunit alpha isoform X1 [K04345; EC 2.7.11.11]
  Pla2g4c (116100272): cytosolic phospholipase A2 gamma [K16342; EC 3.1.1.4]
  Pla2g4a (116100719): cytosolic phospholipase A2 [K16342; EC 3.1.1.4]
  Pla2g4b (116090743): cytosolic phospholipase A2 beta isoform X1 [K16342; EC 3.1.1.4]
  Pla2g4e (116090754): cytosolic phospholipase A2 epsilon isoform X1 [K16342; EC 3.1.1.4]
  Pla2g4f (116090758): cytosolic phospholipase A2 zeta isoform X1 [K16342; EC 3.1.1.4]
  Pla2g4d (116090760): cytosolic phospholipase A2 delta [K16342; EC 3.1.1.4]
  116083894: acyl-coenzyme A thioesterase 5-like [K01068; EC 3.1.2.2]
  Acot4 (116079885): peroxisomal succinyl-coenzyme A thioesterase [K01068; EC 3.1.2.2]
  116080427: acyl-coenzyme A thioesterase 3 [K01068; EC 3.1.2.2]
  116080472: acyl-coenzyme A thioesterase 1 [K01068; EC 3.1.2.2]
  116081069: acyl-coenzyme A thioesterase 2, mitochondrial-like [K01068; EC 3.1.2.2]
  116081071: acyl-coenzyme A thioesterase 5-like [K01068; EC 3.1.2.2]
  116081072: acyl-coenzyme A thioesterase 5-like [K01068; EC 3.1.2.2]
  Alox5 (116099451): arachidonate 5-lipoxygenase isoform X1 [K00461; EC 1.13.11.34]
  116095445: cytochrome P450 2J5-like [K07418; EC 1.14.14.1, 1.14.14.73, 1.14.14.74, 1.14.14.75]
  116095729: cytochrome P450 2J6-like [K07418; EC 1.14.14.1, 1.14.14.73, 1.14.14.74, 1.14.14.75]
  116095730: cytochrome P450 2J2-like [K07418; EC 1.14.14.1, 1.14.14.73, 1.14.14.74, 1.14.14.75]
  116096253: cytochrome P450 2J3-like isoform X1 [K07418; EC 1.14.14.1, 1.14.14.73, 1.14.14.74, 1.14.14.75]
  116096254: cytochrome P450 2J3-like isoform X1 [K07418; EC 1.14.14.1, 1.14.14.73, 1.14.14.74, 1.14.14.75]
  116096255: cytochrome P450 2J6 [K07418; EC 1.14.14.1, 1.14.14.73, 1.14.14.74, 1.14.14.75]
  116096256: cytochrome P450 2J3 isoform X1 [K07418; EC 1.14.14.1, 1.14.14.73, 1.14.14.74, 1.14.14.75]
  Ptgs2 (116070506): prostaglandin G/H synthase 2 [K11987; EC 1.14.99.1]
  116101481: insulin [K04526]
  Insr (116068825): insulin receptor isoform X1 [K04527; EC 2.7.10.1]
  Igf1 (116076407): insulin-like growth factor I isoform X1 [K05459]
  Igf1r (116102373): insulin-like growth factor 1 receptor isoform X1 [K05087; EC 2.7.10.1]
  Ldlr (116072569): low-density lipoprotein receptor isoform X1 [K12473]
  Scarb1 (116068448): scavenger receptor class B member 1 isoform X1 [K13885]
  Star (116069067): steroidogenic acute regulatory protein, mitochondrial [K16931]
  116073505: cholesterol side-chain cleavage enzyme, mitochondrial [K00498; EC 1.14.15.6]
  116101357: steroid 17-alpha-hydroxylase/17,20 lyase isoform X1 [K00512; EC 1.14.14.19, 1.14.14.32]
  Hsd17b1 (116078166): estradiol 17-beta-dehydrogenase 1 [K00044; EC 1.1.1.62]
  Hsd17b2 (116070254): estradiol 17-beta-dehydrogenase 2 [K13368; EC 1.1.1.62, 1.1.1.239]
  116081731: aldo-keto reductase family 1 member C15 [K04119; EC 1.1.1.51, 1.1.1.188, 1.1.1.213, 1.1.1.357]
  Hsd17b7 (116103156): 3-keto-steroid reductase [K13373; EC 1.1.1.62, 1.1.1.270]
  116094199: 3 beta-hydroxysteroid dehydrogenase/Delta 5-->4-isomerase type 1-like [K00070; EC 1.1.1.145, 5.3.3.1]
  116094200: 3 beta-hydroxysteroid dehydrogenase/Delta 5-->4-isomerase type 4-like isoform X1 [K00070; EC 1.1.1.145, 5.3.3.1]
  116094201: 3 beta-hydroxysteroid dehydrogenase/Delta 5-->4-isomerase type 1 [K00070; EC 1.1.1.145, 5.3.3.1]
  116093252: 3 beta-hydroxysteroid dehydrogenase/Delta 5-->4-isomerase type 4-like [K00070; EC 1.1.1.145, 5.3.3.1]
  Fshb (116092270): follitropin subunit beta [K05250]
  Fshr (116080111): follicle-stimulating hormone receptor isoform X1 [K04247]
  116073015: aromatase [K07434; EC 1.14.14.14]
  116079592: cytochrome P450 1B1 [K07410; EC 1.14.14.1]
  116071961: cytochrome P450 1A1 [K07408; EC 1.14.14.1]
  Bmp15 (116091543): bone morphogenetic protein 15 [K05498]
  Bmp6 (116082765): bone morphogenetic protein 6 [K16620]

Compounds on the reference map, across all species:
Cholesterol; Arachidonate; Androstenedione; Progesterone; Estrone; Testosterone; 3',5'-Cyclic AMP; Prostaglandin F2alpha; Estradiol-17beta; 17alpha-Hydroxyprogesterone; Dehydroepiandrosterone; Pregnenolone; Arachidonyl-CoA; Cholesterol ester; Androstenediol; 17alpha-Hydroxypregnenolone; 2-Hydroxyestradiol; 5(S)-HPETE; 15(S)-HPETE; 4-Hydroxy-17beta-estradiol; 5,6-EET; 8,9-EET; 11,12-EET; 12(S)-HETE

Related pathways:
  Steroid hormone biosynthesis; TGF-beta signaling pathway; Insulin signaling pathway; GnRH signaling pathway
